Pathway: Citrate cycle (TCA cycle) - Novosphingobium pentaromativorans
KEGG pathway npn00020
Organism: Novosphingobium pentaromativorans (Prokaryotes > Bacteria > Alphaproteobacteria > Novosphingobium)
Projected from a reference pathway through KEGG orthologs, so not all of it need apply to this organism.
Class: Metabolism > Carbohydrate metabolism

The citrate cycle (TCA cycle, Krebs cycle) is an important aerobic pathway for the final steps of the oxidation of carbohydrates and fatty acids. The cycle starts with acetyl-CoA, the activated form of acetate, derived from glycolysis and pyruvate oxidation for carbohydrates and from beta oxidation of fatty acids. The two-carbon acetyl group in acetyl-CoA is transferred to the four-carbon compound of oxaloacetate to form the six-carbon compound of citrate. In a series of reactions two carbons in citrate are oxidized to CO2 and the reaction pathway supplies NADH for use in the oxidative phosphorylation and other metabolic processes. The pathway also supplies important precursor metabolites including 2-oxoglutarate. At the end of the cycle the remaining four-carbon part is transformed back to oxaloacetate. According to the genome sequence data, many organisms seem to lack genes for the full cycle, but contain genes for specific segments.

Citrate cycle (TCA cycle, Krebs cycle) (module M00009, complete in this genome)
1) Acetyl-CoA + Oxaloacetate <=> Citrate. Citrate + CoA <=> Acetyl-CoA + H2O + Oxaloacetate (R00351, EC 2.3.3.1). Catalysed by citrate synthase: gltA (JI59_03030).
2) Citrate <=> Isocitrate. Citrate <=> cis-Aconitate + H2O (R01325, EC 4.2.1.3). Catalysed by aconitate hydratase: JI59_10090; aconitate hydratase 2 / 2-methylisocitrate dehydratase: JI59_06225. Then: Isocitrate <=> cis-Aconitate + H2O (R01900, EC 4.2.1.3). Catalysed by aconitate hydratase: JI59_10090; aconitate hydratase 2 / 2-methylisocitrate dehydratase: JI59_06225. Alternatively: Citrate <=> Isocitrate (R01324, EC 4.2.1.3). Catalysed by aconitate hydratase: JI59_10090; aconitate hydratase 2 / 2-methylisocitrate dehydratase: JI59_06225.
3) Isocitrate => 2-Oxoglutarate. Isocitrate + NADP+ <=> Oxalosuccinate + NADPH + H+ (R01899, EC 1.1.1.42). Catalysed by isocitrate dehydrogenase: JI59_01370. Then: Oxalosuccinate <=> 2-Oxoglutarate + CO2 (R00268, EC 1.1.1.42). Catalysed by isocitrate dehydrogenase: JI59_01370. Alternatively: Isocitrate + NADP+ <=> 2-Oxoglutarate + CO2 + NADPH + H+ (R00267, EC 1.1.1.42). Catalysed by isocitrate dehydrogenase: JI59_01370.
4) 2-Oxoglutarate + Enzyme N6-(lipoyl)lysine => [Dihydrolipoyllysine-residue succinyltransferase] S-succinyldihydrolipoyllysine. 2-Oxoglutarate + Thiamin diphosphate <=> 3-Carboxy-1-hydroxypropyl-ThPP + CO2 (R00621, EC 1.2.4.2). Catalysed by 2-oxoglutarate dehydrogenase E1 component: sucA (JI59_15545). Then: 3-Carboxy-1-hydroxypropyl-ThPP + Enzyme N6-(lipoyl)lysine <=> [Dihydrolipoyllysine-residue succinyltransferase] S-succinyldihydrolipoyllysine + Thiamin diphosphate (R03316, EC 1.2.4.2). Catalysed by 2-oxoglutarate dehydrogenase E1 component: sucA. Alternatively: 2-Oxoglutarate + Enzyme N6-(lipoyl)lysine <=> [Dihydrolipoyllysine-residue succinyltransferase] S-succinyldihydrolipoyllysine + CO2 (R01700, EC 1.2.4.2). Catalysed by 2-oxoglutarate dehydrogenase E1 component: sucA.
5) [Dihydrolipoyllysine-residue succinyltransferase] S-succinyldihydrolipoyllysine <=> Succinyl-CoA + Enzyme N6-(dihydrolipoyl)lysine. Succinyl-CoA + Enzyme N6-(dihydrolipoyl)lysine <=> CoA + [Dihydrolipoyllysine-residue succinyltransferase] S-succinyldihydrolipoyllysine (R02570, EC 2.3.1.61). Catalysed by 2-oxoglutarate dehydrogenase E2 component (dihydrolipoamide succinyltransferase): JI59_15540.
6) Enzyme N6-(dihydrolipoyl)lysine <=> Enzyme N6-(lipoyl)lysine. Enzyme N6-(dihydrolipoyl)lysine + NAD+ <=> Enzyme N6-(lipoyl)lysine + NADH + H+ (R07618, EC 1.8.1.4). Catalysed by dihydrolipoyl dehydrogenase: JI59_03665, JI59_15535.
  Alternative to steps 4-5: 2-Oxoglutarate <=> Succinyl-CoA. 2 Reduced ferredoxin + Succinyl-CoA + CO2 + 2 H+ <=> 2 Oxidized ferredoxin + 2-Oxoglutarate + CoA (R01197, EC 1.2.7.11, 1.2.7.3). Catalysed by 2-oxoglutarate/2-oxoacid ferredoxin oxidoreductase subunit alpha: JI59_01290; 2-oxoglutarate/2-oxoacid ferredoxin oxidoreductase subunit beta: JI59_01295.
7) Succinyl-CoA <=> Succinate. ATP + Succinate + CoA <=> ADP + Orthophosphate + Succinyl-CoA (R00405, EC 6.2.1.5). Catalysed by succinyl-CoA synthetase alpha subunit: JI59_15550; succinyl-CoA synthetase beta subunit: sucC (JI59_11390).
8) Succinate <=> Fumarate. Quinone + Succinate <=> Hydroquinone + Fumarate (R02164, EC 1.3.5.1). Catalysed by succinate dehydrogenase flavoprotein subunit: JI59_01245; succinate dehydrogenase iron-sulfur subunit: JI59_19175; succinate dehydrogenase cytochrome b subunit: JI59_01235; succinate dehydrogenase membrane anchor subunit: JI59_01240.
9) Fumarate <=> (S)-Malate. (S)-Malate <=> Fumarate + H2O (R01082, EC 4.2.1.2). Catalysed by fumarate hydratase, class I: JI59_11715; fumarate hydratase, class II: JI59_09640.
10) (S)-Malate <=> Oxaloacetate. (S)-Malate + NAD+ <=> Oxaloacetate + NADH + H+ (R00342, EC 1.1.1.37). Catalysed by malate dehydrogenase: JI59_15555.

Pyruvate oxidation, pyruvate => acetyl-CoA (module M00307, complete in this genome)
1) Pyruvate + Thiamin diphosphate => 2-(alpha-Hydroxyethyl)thiamine diphosphate. Pyruvate + Thiamin diphosphate <=> 2-(alpha-Hydroxyethyl)thiamine diphosphate + CO2 (R00014, EC 1.2.4.1). Catalysed by pyruvate dehydrogenase E1 component subunit alpha: JI59_00440, JI59_03445; pyruvate dehydrogenase E1 component subunit beta: JI59_00445, JI59_03450; pyruvate dehydrogenase E1 component: JI59_22065.
2) 2-(alpha-Hydroxyethyl)thiamine diphosphate + Enzyme N6-(lipoyl)lysine <=> [Dihydrolipoyllysine-residue acetyltransferase] S-acetyldihydrolipoyllysine + Thiamin diphosphate (R03270, EC 1.2.4.1). Catalysed by pyruvate dehydrogenase E1 component subunit alpha: JI59_00440, JI59_03445; pyruvate dehydrogenase E1 component subunit beta: JI59_00445, JI59_03450; pyruvate dehydrogenase E1 component: JI59_22065.
3) [Dihydrolipoyllysine-residue acetyltransferase] S-acetyldihydrolipoyllysine <=> Acetyl-CoA + Enzyme N6-(dihydrolipoyl)lysine. Acetyl-CoA + Enzyme N6-(dihydrolipoyl)lysine <=> CoA + [Dihydrolipoyllysine-residue acetyltransferase] S-acetyldihydrolipoyllysine (R02569, EC 2.3.1.12). Catalysed by pyruvate dehydrogenase E2 component (dihydrolipoyllysine-residue acetyltransferase): JI59_00450, JI59_03675, JI59_22060.
  Alternative to steps 1-3: Pyruvate => Acetyl-CoA. Pyruvate + CoA + NAD+ <=> Acetyl-CoA + CO2 + NADH + H+ (R00209, EC 1.2.1.104). Catalysed by pyruvate dehydrogenase E1 component subunit alpha: JI59_00440, JI59_03445; pyruvate dehydrogenase E1 component subunit beta: JI59_00445, JI59_03450; pyruvate dehydrogenase E1 component: JI59_22065; dihydrolipoyl dehydrogenase: JI59_03665, JI59_15535; pyruvate dehydrogenase E2 component (dihydrolipoyllysine-residue acetyltransferase): JI59_00450, JI59_03675, JI59_22060. Alternatively: 2 Reduced ferredoxin + Acetyl-CoA + CO2 + 2 H+ <=> 2 Oxidized ferredoxin + Pyruvate + CoA (R01196, EC 1.2.7.11). Catalysed by 2-oxoglutarate/2-oxoacid ferredoxin oxidoreductase subunit alpha: JI59_01290; 2-oxoglutarate/2-oxoacid ferredoxin oxidoreductase subunit beta: JI59_01295.
4) Enzyme N6-(dihydrolipoyl)lysine <=> Enzyme N6-(lipoyl)lysine. Reaction R07618 (JI59_03665, JI59_15535), as in step 6 of module M00009.

Further reactions
  Oxaloacetate => Phosphoenolpyruvate. ATP + Oxaloacetate <=> ADP + Phosphoenolpyruvate + CO2 (R00341, EC 4.1.1.49). Catalysed by phosphoenolpyruvate carboxykinase (ATP): JI59_02460, JI59_23355.

Compounds on the reference map, across all species
Pyruvate; Acetyl-CoA; 2-Oxoglutarate; Oxaloacetate; Succinate; Thiamin diphosphate; Phosphoenolpyruvate; Succinyl-CoA; Fumarate; (S)-Malate; Citrate; Isocitrate; cis-Aconitate; 2-(alpha-Hydroxyethyl)thiamine diphosphate; Oxalosuccinate; 3-Carboxy-1-hydroxypropyl-ThPP; Enzyme N6-(lipoyl)lysine; Enzyme N6-(dihydrolipoyl)lysine; [Dihydrolipoyllysine-residue succinyltransferase] S-succinyldihydrolipoyllysine; [Dihydrolipoyllysine-residue acetyltransferase] S-acetyldihydrolipoyllysine

Modules complete in this genome
  Citrate cycle, first carbon oxidation, oxaloacetate => 2-oxoglutarate (M00010)
  Citrate cycle, second carbon oxidation, 2-oxoglutarate => oxaloacetate (M00011)
  Gluconeogenesis, oxaloacetate => fructose-6P (M00003)
  Citrate cycle (TCA cycle, Krebs cycle) (M00009)
  Pyruvate oxidation, pyruvate => acetyl-CoA (M00307)

Related pathways
  Glycolysis / Gluconeogenesis; Ascorbate and aldarate metabolism; Fatty acid biosynthesis; Fatty acid degradation; Oxidative phosphorylation; Arginine biosynthesis; Alanine, aspartate and glutamate metabolism; Valine, leucine and isoleucine degradation; Tyrosine metabolism; D-Amino acid metabolism; Glyoxylate and dicarboxylate metabolism
